# beta-Alanine metabolism - Pseudomonas rhizosphaerae
KEGG pathway prh00410
Organism: Pseudomonas rhizosphaerae (Prokaryotes > Bacteria > other Gammaproteobacteria > Pseudomonas)
Derived from the reference map by orthology, which does not show that the pathway is active here.
Class: Metabolism > Metabolism of other amino acids

[Reactions]
- Propenoyl-CoA <=> 3-Hydroxypropionyl-CoA. 3-Hydroxypropionyl-CoA <=> Propenoyl-CoA + H2O (R03045, EC 4.2.1.17). Catalysed by enoyl-CoA hydratase: LT40_07440; 3-hydroxyacyl-CoA dehydrogenase / enoyl-CoA hydratase / 3-hydroxybutyryl-CoA epimerase / enoyl-CoA isomerase: fadB (LT40_07380).
- 3-Oxopropanoate => Acetyl-CoA. 3-Oxopropanoate + CoA + NAD+ <=> Acetyl-CoA + CO2 + NADH + H+ (R00705, EC 1.2.1.18, 1.2.1.27). Catalysed by malonate-semialdehyde dehydrogenase (acetylating) / methylmalonate-semialdehyde dehydrogenase: LT40_13435, LT40_13485.
- 3-Oxopropanoate => Acetyl-CoA. 3-Oxopropanoate + CoA + NADP+ <=> Acetyl-CoA + CO2 + NADPH + H+ (R00706, EC 1.2.1.18). Catalysed by malonate-semialdehyde dehydrogenase (acetylating) / methylmalonate-semialdehyde dehydrogenase: LT40_13435, LT40_13485.
- 3-Oxopropanoate <=> beta-Alanine. L-Alanine + 3-Oxopropanoate <=> Pyruvate + beta-Alanine (R00907, EC 2.6.1.18). Catalysed by beta-alanine--pyruvate transaminase: LT40_13490.
- beta-Alanine <=> 3-Oxopropanoate. beta-Alanine + 2-Oxoglutarate <=> 3-Oxopropanoate + L-Glutamate (R00908, EC 2.6.1.19, 2.6.1.55). Catalysed by 4-aminobutyrate aminotransferase / (S)-3-amino-2-methylpropionate transaminase / 5-aminovalerate transaminase: LT40_15450; taurine---2-oxoglutarate transaminase: LT40_19025.
- beta-Alanine => Pantothenate. ATP + (R)-Pantoate + beta-Alanine <=> AMP + Diphosphate + Pantothenate (R02473, EC 6.3.2.1). Catalysed by pantoate--beta-alanine ligase: LT40_13085.
- 5,6-Dihydrouracil <=> 3-Ureidopropionate. 5,6-Dihydrouracil + H2O <=> 3-Ureidopropionate (R02269, EC 3.5.2.2). Catalysed by dihydropyrimidinase: LT40_05905.
- 3-Aminopropanal => beta-Alanine. 3-Aminopropanal + NAD+ + H2O <=> beta-Alanine + NADH + H+ (R00904, EC 1.2.1.3). Catalysed by aldehyde dehydrogenase (NAD+): LT40_07115, LT40_07160, LT40_15485.
- 4-Aminobutyraldehyde => 4-Aminobutanoate. 4-Aminobutyraldehyde + NAD+ + H2O <=> 4-Aminobutanoate + NADH + H+ (R02549, EC 1.2.1.3). Catalysed by aldehyde dehydrogenase (NAD+): LT40_07115, LT40_07160, LT40_15485.
